Protein modification > glycosylation > N-linked glycosylation > complex N-glycan maturation > class-II glucosidase II heterodimer > subunit beta
Lotus japonicus, MapMan bin assignment (PLAZA 5.0)

Identifier: 18.1.1.6.2.2
Parent bin: Protein modification > glycosylation > N-linked glycosylation > complex N-glycan maturation > class-II glucosidase II heterodimer

Genes assigned to this bin (1):
- Lj4g0015151
